Limonene and pinene degradation - Corynebacterium variabile
KEGG pathway cva00903
Organism: Corynebacterium variabile (Prokaryotes > Bacteria > Actinomycetota > Corynebacterium)
Genes are placed on KEGG's reference pathway by orthology. The organism may not use every step.
Class: Metabolism > Metabolism of terpenoids and polyketides

[Reactions]
* (3S,6R)-6-Isopropenyl-3-methyl-2-oxo-oxepanone => (5R)-6-Hydroxy-5-isopropenyl-2-methylhexanoate. (3S,6R)-6-Isopropenyl-3-methyl-2-oxo-oxepanone + H2O <=> (5R)-6-Hydroxy-5-isopropenyl-2-methylhexanoate (R06391, EC 3.1.1.83). Catalysed by epsilon-lactone hydrolase: CVAR_0330.
* (4R,7R)-4-Isopropenyl-7-methyl-2-oxo-oxepanone => (3R)-6-Hydroxy-3-isopropenyl-heptanoate. (4R,7R)-4-Isopropenyl-7-methyl-2-oxo-oxepanone + H2O <=> (3R)-6-Hydroxy-3-isopropenyl-heptanoate (R06390, EC 3.1.1.83). Catalysed by epsilon-lactone hydrolase: CVAR_0330.
* Perillyl aldehyde => Perillic acid. Perillyl aldehyde + H2O + NAD+ <=> Perillic acid + NADH + H+ (R06366, EC 1.2.1.3). Catalysed by aldehyde dehydrogenase (NAD+): CVAR_0341.
* (3S,6S)-6-Isopropenyl-3-methyl-2-oxo-oxepanone => (5S)-6-Hydroxy-5-isopropenyl-2-methylhexanoate. (3S,6S)-6-Isopropenyl-3-methyl-2-oxo-oxepanone + H2O <=> (5S)-6-Hydroxy-5-isopropenyl-2-methylhexanoate (R06393, EC 3.1.1.83). Catalysed by epsilon-lactone hydrolase: CVAR_0330.
* (4S,7R)-4-Isopropenyl-7-methyl-2-oxo-oxepanone => (3S)-6-Hydroxy-3-isopropenyl-heptanoate. (4S,7R)-4-Isopropenyl-7-methyl-2-oxo-oxepanone + H2O <=> (3S)-6-Hydroxy-3-isopropenyl-heptanoate (R06392, EC 3.1.1.83). Catalysed by epsilon-lactone hydrolase: CVAR_0330.
